Organism: Muntiacus reevesi. Proteins placed by automatic annotation (unreviewed entries).

Member: carnitine O-palmitoyltransferase (EC 2.3.1.21). Genes: FD755_002743 (A0A5J5N4Z2), FD755_012079 (A0A5N3XWD5)
  (R)-carnitine + hexadecanoyl-CoA = O-hexadecanoyl-(R)-carnitine + CoA [RHEA:12661]
Member: carnitine O-palmitoyltransferase (EC 2.3.1.21); carnitine O-octanoyltransferase (EC 2.3.1.137). Genes: FD755_003256 (A0A5J5NC77)
  (R)-carnitine + hexadecanoyl-CoA = O-hexadecanoyl-(R)-carnitine + CoA [RHEA:12661]
  octanoyl-CoA + (R)-carnitine = O-octanoyl-(R)-carnitine + CoA [RHEA:17177]
  4,8-dimethylnonanoyl-CoA + (R)-carnitine = O-4,8-dimethylnonanoyl-(R)-carnitine + CoA [RHEA:44860]
  decanoyl-CoA + (R)-carnitine = O-decanoyl-(R)-carnitine + CoA [RHEA:44828]
  (R)-carnitine + octadecanoyl-CoA = O-octadecanoyl-(R)-carnitine + CoA [RHEA:44840]
  tetradecanoyl-CoA + (R)-carnitine = O-tetradecanoyl-(R)-carnitine + CoA [RHEA:44832]
  (9Z)-tetradecenoyl-CoA + (R)-carnitine = O-(9Z)-tetradecenoyl-(R)-carnitine + CoA [RHEA:44848]
  dodecanoyl-CoA + (R)-carnitine = O-dodecanoyl-R-carnitine + CoA [RHEA:40279]
  (R)-carnitine + (9Z)-octadecenoyl-CoA = O-(9Z)-octadecenoyl-(R)-carnitine + CoA [RHEA:44856]
  eicosanoyl-CoA + (R)-carnitine = O-eicosanoyl-(R)-carnitine + CoA [RHEA:44844]
  (5Z)-tetradecenoyl-CoA + (R)-carnitine = O-(5Z)-tetradecenoyl-(R)-carnitine + CoA [RHEA:44852]
Member: enoyl-CoA hydratase (EC 4.2.1.17); long-chain-3-hydroxyacyl-CoA dehydrogenase (EC 1.1.1.211). Genes: FD755_008046 (A0A5J5ML15)
  a (3S)-3-hydroxyacyl-CoA = a (2E)-enoyl-CoA + H2O [RHEA:16105]
  a 4-saturated-(3S)-3-hydroxyacyl-CoA = a (3E)-enoyl-CoA + H2O [RHEA:20724]
  (3S)-hydroxyhexadecanoyl-CoA + NAD(+) = 3-oxohexadecanoyl-CoA + NADH + H(+) [RHEA:31159]
  (3S)-hydroxydecanoyl-CoA + NAD(+) = 3-oxodecanoyl-CoA + NADH + H(+) [RHEA:31187]
  (3S)-hydroxyoctanoyl-CoA + NAD(+) = 3-oxooctanoyl-CoA + NADH + H(+) [RHEA:31195]
  (3S)-hydroxyhexadecanoyl-CoA = (2E)-hexadecenoyl-CoA + H2O [RHEA:31163]
  (3S)-3-hydroxydodecanoyl-CoA = (2E)-dodecenoyl-CoA + H2O [RHEA:31075]
  (3S)-hydroxyoctanoyl-CoA = (2E)-octenoyl-CoA + H2O [RHEA:31199]
  (3S)-hydroxytetradecanoyl-CoA + NAD(+) = 3-oxotetradecanoyl-CoA + NADH + H(+) [RHEA:31167]
  (3S)-3-hydroxydodecanoyl-CoA + NAD(+) = 3-oxododecanoyl-CoA + NADH + H(+) [RHEA:31179]
  1'-[1,2-di-(9Z,12Z-octadecadienoyl)-sn-glycero-3-phospho]-3'-[1-(9Z,12Z-octadecadienoyl)-sn-glycero-3-phospho]-glycerol + (9Z)-octadecenoyl-CoA = 1'-[1,2-di-(9Z,12Z-octadecadienoyl)-sn-glycero-3-phospho]-3'-[1-(9Z,12Z-octadecadienoyl)-2-(9Z-octadecenoyl)-sn-glycero-3-phospho]-glycerol + CoA [RHEA:43676]
  1'-[1,2-di-(9Z,12Z-octadecadienoyl)-sn-glycero-3-phospho]-3'-[1-(9Z,12Z-octadecadienoyl)-sn-glycero-3-phospho]-glycerol + hexadecanoyl-CoA = 1'-[1,2-di-(9Z,12Z-octadecadienoyl)-sn-glycero-3-phospho]-3'-[1-(9Z,12Z-octadecadienoyl)-2-hexadecanoyl-sn-glycero-3-phospho]-glycerol + CoA [RHEA:43680]
  1'-[1,2-di-(9Z,12Z-octadecadienoyl)-sn-glycero-3-phospho]-3'-[1-(9Z,12Z-octadecadienoyl)-sn-glycero-3-phospho]-glycerol + (9Z,12Z)-octadecadienoyl-CoA = 1',3'-bis-[1,2-di-(9Z,12Z-octadecadienoyl)-sn-glycero-3-phospho]-glycerol + CoA [RHEA:43672]
  a long-chain (3S)-3-hydroxy fatty acyl-CoA + NAD(+) = a long-chain 3-oxo-fatty acyl-CoA + NADH + H(+) [RHEA:52656]
Member: palmitoyl-protein hydrolase (EC 3.1.2.22). Genes: FD755_003518 (A0A5J5MMK6)
  S-hexadecanoyl-L-cysteinyl-[protein] + H2O = L-cysteinyl-[protein] + hexadecanoate + H(+) [RHEA:19233]
Member: 3-hydroxyacyl-CoA dehydrogenase (EC 1.1.1.35); enoyl-CoA hydratase (EC 4.2.1.17); Delta(3)-Delta(2)-enoyl-CoA isomerase (EC 5.3.3.8). Genes: FD755_014077 (A0A5N3XIS8)
  a (3S)-3-hydroxyacyl-CoA + NAD(+) = a 3-oxoacyl-CoA + NADH + H(+) [RHEA:22432]
  a 4-saturated-(3S)-3-hydroxyacyl-CoA = a (3E)-enoyl-CoA + H2O [RHEA:20724]
  a (3E)-enoyl-CoA = a 4-saturated (2E)-enoyl-CoA [RHEA:45228]
  a (3Z)-enoyl-CoA = a 4-saturated (2E)-enoyl-CoA [RHEA:45900]
  (3S)-hydroxyhexadecanoyl-CoA + NAD(+) = 3-oxohexadecanoyl-CoA + NADH + H(+) [RHEA:31159]
  (3S)-hydroxyhexanoyl-CoA = (2E)-hexenoyl-CoA + H2O [RHEA:30547]
  (3S)-hydroxydecanoyl-CoA = (2E)-decenoyl-CoA + H2O [RHEA:31191]
  (3S)-hydroxydecanoyl-CoA + NAD(+) = 3-oxodecanoyl-CoA + NADH + H(+) [RHEA:31187]
  (3E)-decenoyl-CoA = (2E)-decenoyl-CoA [RHEA:45752]
  (3E)-hexenoyl-CoA = (2E)-hexenoyl-CoA [RHEA:45736]
  (3S)-hydroxyhexadecanoyl-CoA = (2E)-hexadecenoyl-CoA + H2O [RHEA:31163]
  (3Z)-hexenoyl-CoA = (2E)-hexenoyl-CoA [RHEA:45748]
  (3E,5Z)-octadienoyl-CoA = (2E,5Z)-octadienoyl-CoA [RHEA:49932]
  (3E,5Z)-tetradecadienoyl-CoA = (2E,5Z)-tetradecadienoyl-CoA [RHEA:47464]
  (2S,3S)-3-hydroxy-2-methylbutanoyl-CoA = (2E)-2-methylbut-2-enoyl-CoA + H2O [RHEA:31119]
  (2E)-hexadecenedioyl-CoA + H2O = (3S)-hydroxyhexadecanedioyl-CoA [RHEA:40259]
  (3S)-hydroxyhexadecanedioyl-CoA + NAD(+) = 3-oxohexadecanedioyl-CoA + NADH + H(+) [RHEA:40267]
Member: enoyl-CoA hydratase 2 (EC 4.2.1.119); (3R)-hydroxyacyl-CoA dehydrogenase (EC 1.1.1.n12); 3alpha,7alpha,12alpha-trihydroxy-5beta-cholest-24-enoyl-CoA hydratase (EC 4.2.1.107). Genes: FD755_002425 (A0A5J5N794)
  a (3R)-3-hydroxyacyl-CoA = a (2E)-enoyl-CoA + H2O [RHEA:26526]
  a (3R)-3-hydroxyacyl-CoA + NAD(+) = a 3-oxoacyl-CoA + NADH + H(+) [RHEA:32711]
  (3R)-hydroxyhexadecanoyl-CoA = (2E)-hexadecenoyl-CoA + H2O [RHEA:39159]
  (24R,25R)-3alpha,7alpha,12alpha,24-tetrahydroxy-5beta-cholestan-26-oyl-CoA + NAD(+) = 3alpha,7alpha,12alpha-trihydroxy-24-oxo-5beta-cholestan-26-oyl-CoA + NADH + H(+) [RHEA:47088]
  (3R)-hydroxyhexadecanoyl-CoA + NAD(+) = 3-oxohexadecanoyl-CoA + NADH + H(+) [RHEA:40243]
  (2E)-octenoyl-CoA + H2O = (3R)-hydroxyoctanoyl-CoA [RHEA:40187]
  (3R)-hydroxyhexadecanedioyl-CoA + NAD(+) = 3-oxohexadecanedioyl-CoA + NADH + H(+) [RHEA:40263]
  (3R)-3-hydroxydecanoyl-CoA = (2E)-decenoyl-CoA + H2O [RHEA:45992]
  (3R)-3-hydroxydecanoyl-CoA + NAD(+) = 3-oxodecanoyl-CoA + NADH + H(+) [RHEA:45832]
  (24R,25R)-3alpha,7alpha,12alpha,24-tetrahydroxy-5beta-cholestan-26-oyl-CoA = (24E)-3alpha,7alpha,12alpha-trihydroxy-5beta-cholest-24-en-26-oyl-CoA + H2O [RHEA:18933]
  (2E)-hexadecenedioyl-CoA + H2O = (3R)-hydroxyhexadecanedioyl-CoA [RHEA:40255]
  (3R)-hydroxyoctanoyl-CoA + NAD(+) = 3-oxooctanoyl-CoA + NADH + H(+) [RHEA:40191]
Member. Genes: FD755_023519 (A0A5N3VX59), FD755_012371 (A0A5N3XQ11)
  4,8-dimethylnonanoyl-CoA + (R)-carnitine = O-4,8-dimethylnonanoyl-(R)-carnitine + CoA [RHEA:44860]
Member. Genes: FD755_004266 (A0A5J5MQ48)
  (3E,5Z,8Z,11Z,14Z)-eicosapentaenoyl-CoA = (2E,4E,8Z,11Z,14Z)-eicosapentaenoyl-CoA [RHEA:45224]
  (3E,5Z)-octadienoyl-CoA = (2E,4E)-octadienoyl-CoA [RHEA:45244]

Pathway: fatty acid beta-oxidation (lipid metabolism) in Muntiacus reevesi.
